# Glycerolipid metabolism - Thermococcus aciditolerans
KEGG pathway them00561
Organism: Thermococcus aciditolerans (Prokaryotes > Archaea > Methanobacteriota > Thermococcus)
Projected from a reference pathway through KEGG orthologs, so not all of it need apply to this organism.
Class: Metabolism > Lipid metabolism

[Reactions]
* Glycerol => sn-Glycerol 3-phosphate. ATP + Glycerol <=> ADP + sn-Glycerol 3-phosphate (R00847, EC 2.7.1.30). Catalysed by glycerol kinase: glpK (FPV09_04895).
* D-Glycerate => 2-Phospho-D-glycerate. D-Glycerate + ATP <=> 2-Phospho-D-glycerate + ADP (R08572, EC 2.7.1.165). Catalysed by glycerate 2-kinase: FPV09_11355.

[Compounds on the reference map, across all species]
UDP-glucose; Acyl-CoA; sn-Glycerol 3-phosphate; D-Glucose 1-phosphate; Glycerone phosphate; Glycerol; Fatty acid; Acyl-[acyl-carrier protein]; Glycerone; 3-Phospho-D-glycerate; D-Glycerate; Phosphatidate; Triacylglycerol; D-Glyceraldehyde; 2-Phospho-D-glycerate; 1,2-Diacyl-sn-glycerol; 1-Acyl-sn-glycerol 3-phosphate; 3-Hydroxypropanal; 1-Acylglycerol; Acyl phosphate; Propane-1,3-diol; 1,2-Diacyl-3-beta-D-galactosyl-sn-glycerol; 3-D-Glucosyl-1,2-diacylglycerol; 2-Acyl-3-O-(beta-D-galactosyl)-sn-glycerol; 1,2-Diacyl-3-[3-(alpha-D-N-acetylneuraminyl)-beta-D-galactosyl]-sn-glycerol; 3-beta-D-Galactosyl-sn-glycerol; Digalactosyl-diacylglycerol; Acyl1-monogalactosyl-diacylglycerol; Diglucosyldiacylglycerol; Glycerophosphoglycoglycerolipid; Lipoteichoic acid; 1,2-Diacyl-3-alpha-D-glucosyl-sn-glycerol; alpha-Kojibiosyldiacylglycerol; UDP-6-sulfoquinovose; Sulfoquinovosyldiacylglycerol; Glycerophosphoglycoglycerolipid; Lipoteichoic acid; 1,2-Diacyl-3-O-[beta-D-galactosyl-(1->6)-beta-D-galactosyl]-sn-glycerol

[Related pathways]
* Glycolysis / Gluconeogenesis; Fatty acid degradation; Glycerophospholipid metabolism
